Organism: Coprinopsis marcescibilis. Proteins placed by automatic annotation (unreviewed entries).

Sub-pathway: acetyl-CoA from acetate
Step 1 of 2: acetate kinase (EC 2.7.2.1). Genes: FA15DRAFT_91149 (A0A5C3L588)
  acetate + ATP = acetyl phosphate + ADP [RHEA:11352]

Pathway: acetyl-CoA biosynthesis (metabolic intermediate biosynthesis) in Coprinopsis marcescibilis.
